A KEGG organism pathway
Organism: Clostridium pasteurianum DSM 525 = ATCC 6013 (Prokaryotes > Bacteria > Clostridia > Clostridium)
Genes are placed on KEGG's reference pathway by orthology. The organism may not use every step.

Reactions
UDP-glucose <=> UDP-glucuronate. UDP-glucose + H2O + 2 NAD+ <=> UDP-glucuronate + 2 NADH + 2 H+ (R00286, EC 1.1.1.22). Catalysed by UDPglucose 6-dehydrogenase: CLPA_c06510.
D-Xylulose <=> D-Xylulose 5-phosphate. ATP + D-Xylulose <=> ADP + D-Xylulose 5-phosphate (R01639, EC 2.7.1.17). Catalysed by xylulokinase: xylB (CLPA_c29860).
D-Glucose 1-phosphate => UDP-glucose. UTP + D-Glucose 1-phosphate <=> Diphosphate + UDP-glucose (R00289, EC 2.7.7.9). Catalysed by UTP--glucose-1-phosphate uridylyltransferase: gtaB1 (CLPA_c07960), gtaB2 (CLPA_c16950).
D-Mannonate <=> 2-Dehydro-3-deoxy-D-gluconate. D-Mannonate <=> 2-Dehydro-3-deoxy-D-gluconate + H2O (R05606, EC 4.2.1.8). Catalysed by mannonate dehydratase: uxuA2 (CLPA_c27060).
3-Dehydro-L-gulonate <=> (4R,5S)-4,5,6-Trihydroxy-2,3-dioxohexanoate. 3-Dehydro-L-gulonate + NAD+ <=> (4R,5S)-4,5,6-Trihydroxy-2,3-dioxohexanoate + NADH + H+ (R02637, EC 1.1.1.130). Catalysed by 3-dehydro-L-gulonate 2-dehydrogenase: dlgD (CLPA_c27020).
3-Dehydro-L-gulonate <=> (4R,5S)-4,5,6-Trihydroxy-2,3-dioxohexanoate. 3-Dehydro-L-gulonate + NADP+ <=> (4R,5S)-4,5,6-Trihydroxy-2,3-dioxohexanoate + NADPH + H+ (R02639, EC 1.1.1.130). Catalysed by 3-dehydro-L-gulonate 2-dehydrogenase: dlgD.
2-Dehydro-3-deoxy-D-gluconate <=> (4S)-4,6-Dihydroxy-2,5-dioxohexanoate. 2-Dehydro-3-deoxy-D-gluconate + NAD+ <=> (4S)-4,6-Dihydroxy-2,5-dioxohexanoate + NADH + H+ (R01542, EC 1.1.1.127). Catalysed by 2-dehydro-3-deoxy-D-gluconate 5-dehydrogenase: kduD (CLPA_c27010).
D-Ribulose 5-phosphate <=> D-Xylulose 5-phosphate (R01529, EC 5.1.3.1). Catalysed by ribulose-phosphate 3-epimerase: rpe (CLPA_c20970).
L-Ribulose 5-phosphate <=> L-Xylulose 5-phosphate (R03244, EC 5.1.3.22). Catalysed by L-ribulose-5-phosphate 3-epimerase: ulaE (CLPA_c08230).
L-Ribulose 5-phosphate <=> D-Xylulose 5-phosphate (R05850, EC 5.1.3.4). Catalysed by L-ribulose-5-phosphate 4-epimerase: araD (CLPA_c08220).

Name of this pathway: Pentose and glucuronate interconversions - Clostridium pasteurianum DSM 525 = ATCC 6013
KEGG pathway cpat00040
Class: Metabolism > Carbohydrate metabolism
